Organism: Streptococcus agalactiae 2603V/R. Proteins placed by automatic annotation (unreviewed entries).

Sub-pathway: S-methyl-5-thio-alpha-D-ribose 1-phosphate from S-methyl-5'-thioadenosine (hydrolase route)
Step 1 of 2: adenosylhomocysteine nucleosidase (EC 3.2.2.9). Genes: pfs (SAG1535, Q8DYE9)
  5'-deoxyadenosine + H2O = 5-deoxy-D-ribose + adenine [RHEA:29859]

Pathway: L-methionine biosynthesis via salvage pathway (amino-acid biosynthesis) in Streptococcus agalactiae 2603V/R.
